Organism: Prevotella nigrescens CC14M. Proteins placed by automatic annotation (unreviewed entries).

Sub-pathway: acetyl-CoA from acetate
Step 1 of 2: acetate kinase (EC 2.7.2.1). Genes: ackA (HMPREF1173_01445, V8CP64)
  acetate + ATP = acetyl phosphate + ADP [RHEA:11352]

Pathway: acetyl-CoA biosynthesis (metabolic intermediate biosynthesis) in Prevotella nigrescens CC14M.
